Organism: Rhodovulum adriaticum. Proteins placed by automatic annotation (unreviewed entries).

Member: 3-hydroxyacyl-CoA dehydrogenase (EC 1.1.1.35). Genes: EV656_11434 (A0A4V2SKW4)
  a (3S)-3-hydroxyacyl-CoA + NAD(+) = a 3-oxoacyl-CoA + NADH + H(+) [RHEA:22432]

Pathway: fatty acid beta-oxidation (lipid metabolism) in Rhodovulum adriaticum.
